MapMan bin: Cell wall organisation > hemicellulose
Species: Solanum lycopersicum
Database: MapMan bin assignment (PLAZA 5.0)
Identifier: 21.2
Parent bin: Cell wall organisation
Child terms with annotated genes: Cell wall organisation > hemicellulose > xyloglucan (25); Cell wall organisation > hemicellulose > xylan (51); Cell wall organisation > hemicellulose > heteromannan (33); Cell wall organisation > hemicellulose > arabinogalactan (16)

Cell wall organisation > hemicellulose > xyloglucan (25):
LOC101245358, LOC101247341, LOC101251138, LOC101251178, LOC101254463, LOC101256971, LOC101257636, LOC101259187, LOC101260319, LOC101260527, LOC101261440, LOC101261727, LOC101263199, LOC101263331, LOC101263437, LOC101267405, LOC101267858, LOC112941537, Solyc01g008050.4, Solyc01g067930.4, Solyc02g081230.4, Solyc04g007150.3, Solyc06g061210.4, Solyc09g057640.4, TBG7

Cell wall organisation > hemicellulose > xylan (51):
- LOC101266460 (probable galacturonosyltransferase-like 7)
- LOC101250897 (probable beta-1,4-xylosyltransferase IRX10L)
- LOC101264049 (protein trichome birefringence-like 34)
- Solyc06g064800.2
- LOC543796 (probable beta-1,4-xylosyltransferase IRX9H)
- LOC101252560 (probable beta-1,4-xylosyltransferase IRX10L)
- Solyc02g089880.4
- LOC101250702 (xylan O-acetyltransferase 1-like)
- Solyc08g068430.4
- Solyc05g052430.3
- Solyc09g007420.4
- LOC101253570 (endo-1,4-beta-xylanase 1-like)
- LOC101268733 (protein trichome birefringence-like 34)
- LOC101267348 (probable galacturonosyltransferase-like 4)
- Solyc01g103360.4
- LOC101252137 (protein trichome birefringence-like 34)
- Solyc01g098970.3
- LOC101254301 (probable galacturonosyltransferase-like 4)
- LOC101250893 (xylan O-acetyltransferase 1-like)
- Solyc05g006510.2
- LOC101244835 (protein trichome birefringence-like 34)
- LOC101260212 (xylan O-acetyltransferase 1)
- LOC101254052 (protein REDUCED WALL ACETYLATION-like)
- LOC101263017 (putative UDP-glucuronate:xylan alpha-glucuronosyltransferase 3)
- LOC101260637 (UDP-glucuronate:xylan alpha-glucuronosyltransferase 2)
- LOC101247584 (probable beta-1,4-xylosyltransferase IRX9H)
- LOC101260603 (probable glucuronoxylan glucuronosyltransferase IRX7)
- LOC101267826 (protein trichome birefringence-like 42)
- Solyc05g009820.4
- Solyc04g077190.4
- LOC101247477 (protein trichome birefringence-like 3)
- Solyc01g020130.3
- LOC101251781 (protein trichome birefringence-like 33)
- Solyc01g098960.3
- LOC101255391 (UDP-glucuronate:xylan alpha-glucuronosyltransferase 2-like)
- LOC101257124 (protein trichome birefringence-like 35)
- Solyc02g065530.4
- LOC101247911 (probable galacturonosyltransferase-like 1)
- Solyc11g031950.1
- Solyc06g050920.4
- LOC101265190 (probable galacturonosyltransferase-like 10)
- LOC101262558 (probable galacturonosyltransferase-like 7)
- Solyc11g005760.3
- pglcat8 (glycosyltransferase)
- Solyc03g005830.4
- LOC101268423 (protein REDUCED WALL ACETYLATION 2)
- LOC101261121 (protein trichome birefringence-like 33)
- LOC101254673 (protein trichome birefringence-like 33)
- LOC101248326 (protein trichome birefringence-like 3)
- LOC101263677 (protein trichome birefringence-like 31)
- LOC101253484 (probable beta-1,4-xylosyltransferase IRX10L)

Cell wall organisation > hemicellulose > heteromannan (33):
LOC101261246 LOC101265391 LOC101249758 LOC101253644 LOC101264271 LOC101262642 LOC101254142 MAN2 LOC101267232 LOC101261522 LOC101243911 Solyc10g009590.4 LOC101254023 Man4 LOC138349158 LOC101262856 LOC101255355 LOC101267312 MAN1 LOC101264677 LOC101245618 LOC112940464 LOC101262342 LOC101249747 LOC101247596
Solyc03g043920.4 MAN3 Solyc06g150126.1 LOC101266283 LOC101246437 LOC101245376 LOC101261972 LOC101263823

Cell wall organisation > hemicellulose > arabinogalactan (16):
- LOC101245676 (probable beta-1,3-galactosyltransferase 2)
- LOC101247643 (beta-1,3-galactosyltransferase 7)
- LOC101249433 (probable beta-1,3-galactosyltransferase 2)
- LOC101250703 (beta-1,6-galactosyltransferase GALT29A)
- LOC101254610 (probable beta-1,3-galactosyltransferase 2)
- LOC101255423 (beta-glucuronosyltransferase GlcAT14C)
- LOC101256721 (uncharacterized LOC101256721)
- LOC101256831 (beta-1,3-galactosyltransferase 7)
- LOC101260790 (probable beta-1,3-galactosyltransferase 8)
- LOC101262359 (probable beta-1,3-galactosyltransferase 14)
- LOC101262370 (uncharacterized LOC101262370)
- LOC101262471 (beta-glucuronosyltransferase GlcAT14B)
- Solyc03g043970.3
- Solyc03g043990.1
- Solyc03g077910.4
- Solyc07g062590.4
